Coenzyme metabolism > prenylquinone biosynthesis > 4-hydroxybenzoate biosynthesis
Davidia involucrata, MapMan bin assignment (PLAZA 5.0)

Identifier: 7.8.1
Parent bin: Coenzyme metabolism > prenylquinone biosynthesis
Child terms with annotated genes: Coenzyme metabolism > prenylquinone biosynthesis > 4-hydroxybenzoate biosynthesis > p-coumarate:CoA ligase (4CL) (4)

Coenzyme metabolism > prenylquinone biosynthesis > 4-hydroxybenzoate biosynthesis > p-coumarate:CoA ligase (4CL) (4):
Dinv13688, Dinv43368, Dinv41256, Dinv42733
